[NiFe] hydrogenase maturation in Vulcanisaeta distributa DSM 14429

Class: Protein modification. Proteins placed by automatic annotation (unreviewed entries).

Member. Genes: Vdis_2318 (E1QQS4)
  C-terminal L-cysteinyl-[HypE protein] + carbamoyl phosphate + ATP + H2O = C-terminal S-carboxamide-L-cysteinyl-[HypE protein] + AMP + phosphate + diphosphate + H(+) [RHEA:55636]
